Urate degradation in Papilio polytes

Class: Purine metabolism. Proteins placed by automatic annotation (unreviewed entries).

Sub-pathway: (S)-allantoin from urate
Step 1 of 3: factor independent urate hydroxylase (EC 1.7.3.3). Genes: I4DMC6
  urate + O2 + H2O = 5-hydroxyisourate + H2O2 [RHEA:21368]
